Pathway: Cellular senescence - Caloenas nicobarica (Nicobar pigeon)
KEGG pathway cnic04218
Organism: Caloenas nicobarica (Nicobar pigeon) (Eukaryotes > Animals > Birds > other Neoaves)
Derived from the reference map by orthology, which does not show that the pathway is active here.
Only part of this genome's gene assignments is listed here.
Class: Cellular Processes > Cell growth and death

Cellular senescence is a state of irreversible cellular arrest and can be triggered by a number of factors, such as telomere shortening, oncogene activation, irradiation, DNA damage and oxidative stress. It is characterized by enlarged flattened morphology, senescence-associated beta-galactosidase (SA-b-gal) activity, secretion of inflammatory cytokines, growth factors and matrix metalloproteinases, as part of the senescence-associated secretory phenotype (SASP). Cellular senescence is functionally associated with many biological processes including aging, tumor suppression, placental biology, embryonic development, and wound healing.

## Interactions and regulation (reference wiring, genes placed by orthology)
Key: -> activation, -| inhibition, => induced expression, =| repressed expression, --- binding, -+- dissociation, ..> indirect effect, -/- lost interaction, ... state change.
TGFB1/TGFB2/TGFB3 -> TGFBR1/TGFBR2/135990279 [TGFBR2]
TGFBR1/TGFBR2/135990279 [TGFBR2] -> SMAD2/SMAD3
CDK4/CDK6 --- CCND1/CCND2/CCND3
the complex of CDK4/CDK6 + CCND1/CCND2/CCND3 -| RB1/RBL1/RBL2 (phosphorylation)
RB1/RBL1/RBL2 -| E2F1 group (E2F1, E2F2, E2F3, E2F5, E2F4)
E2F1 group => MYBL2; FOXM1
MYBL2 --- LIN9 group (LIN9, LIN52, LIN54, RBBP4)
FOXM1 --- LIN9 group
PIK3CB group (PIK3CB, PIK3CA, PIK3CD, PIK3R2, PIK3R1, PIK3R3) -| FOXO1/FOXO3 (indirect effect)
FOXO1/FOXO3 --- SMAD2/SMAD3
136000842 [MHC1] => CDKN1A (indirect effect)
CDKN1A -| the complex of CDK2 + CCNE2/CCNE1
the complex of CDK2 + CCNE2/CCNE1 -| RB1/RBL1/RBL2 (phosphorylation)
SIRT1 -| FOXO3
FOXO3 => CDKN1A
CDKN1A -| the complex of CDK2 + CCNA2/CCNA1; the complex of CDK2 + CCNE2/CCNE1; the complex of CDK4/CDK6 + CCND1/CCND2/CCND3
the complex of CDK4/CDK6 + CCND1/CCND2/CCND3 -| RB1/RBL1/RBL2 (phosphorylation)
the complex of CDK2 + CCNE2/CCNE1 -| RB1/RBL1/RBL2 (phosphorylation)
the complex of CDK2 + CCNA2/CCNA1 -> MYBL2 (phosphorylation)
PTEN -| Phosphatidylinositol-3,4,5-trisphosphate
Phosphatidylinositol-3,4,5-trisphosphate -> AKT3/AKT1/AKT2
AKT3/AKT1/AKT2 -| FOXO3; TSC1/TSC2 (phosphorylation)
TSC1/TSC2 -| RHEB
RHEB -> MTOR
the complex of SMAD2/SMAD3 + FOXO1/FOXO3 => CDKN1A
CDK2 --- CCNE2/CCNE1
KRAS group (KRAS, NRAS, RRAS2, MRAS, HRAS, 136002954 [RRAS]) -> PIK3CB group; RASSF5; RAF1
KRAS group -> Hydroxyl radical/Hydrogen peroxide
PIK3CB group -> Phosphatidylinositol-3,4,5-trisphosphate
RASSF5 -> HIPK3 group (HIPK3, HIPK1, HIPK2, HIPK4); PPP1CB/PPP1CA/PPP1CC
PPP1CB/PPP1CA/PPP1CC -> RB1/RBL1/RBL2 (dephosphorylation)
RAF1 -> MAP2K1/MAP2K2 (phosphorylation)
MAP2K1/MAP2K2 -> MAPK1 (phosphorylation)
MAPK1 -> ETS1; MAPK11 group (MAPK11, MAPK13, MAPK14, MAPK12) (phosphorylation)
Hydroxyl radical/Hydrogen peroxide -> MAP2K3/MAP2K6
MAP2K3/MAP2K6 -> MAPK11 group (phosphorylation)
the complex of RASSF5 + BTRC/FBXW11 -| MDM2
the complex of MRE11 + RAD50 + NBN --- RAD50
the complex of MRE11 + RAD50 + NBN -> ATM (phosphorylation)
ATM -| SQSTM1
ATM -> CHEK2 (phosphorylation)
SQSTM1 -| GATA4
GATA4 => TRAF3IP2
TRAF3IP2 -> NFKB1 (indirect effect)
the complex of RAD9A + RAD1 + HUS1 --- RAD1
the complex of RAD9A + RAD1 + HUS1 -> ATR (phosphorylation)
ATR -> CHEK1 (phosphorylation)
ATR -| SQSTM1
CHEK1 -| CDC25A (phosphorylation)
CDC25A -> the complex of CDK1 + CCNB1/CCNB2/CCNB3; the complex of CDK2 + CCNE2/CCNE1; the complex of CDK4/CDK6 + CCND1/CCND2/CCND3
the complex of CDK2 + CCNE2/CCNE1 -| RB1/RBL1/RBL2 (phosphorylation)
the complex of CDK4/CDK6 + CCND1/CCND2/CCND3 -| RB1/RBL1/RBL2 (phosphorylation)
GADD45B/GADD45A/GADD45G -| the complex of CDK1 + CCNB1/CCNB2/CCNB3
CDK2 --- CCNA2/CCNA1
CDK1 --- CCNB1/CCNB2/CCNB3
Sirolimus -| MTOR
MTOR -| EIF4EBP1 (phosphorylation)
MAPKAPK2 -| ZFP36L2/ZFP36L1 (phosphorylation)
Calcium cation -> CALM2 group (CALM2, CALM1, CALML4, 135995068 [CALM]); CAPN11/CAPN1/135987766 [CAPN2]
CALM2 group -> PPP3CA group (PPP3CA, PPP3CB, PPP3CC, PPP3R1)
PPP3CA group -> NFATC1/NFATC2/NFATC3 (dephosphorylation)
SLC25A31 group (SLC25A31, SLC25A4, SLC25A5, SLC25A6) --- the complex of SLC25A31 group + VDAC1/VDAC2/VDAC3 + PPID

## Genes
PIK3CB (135991326): phosphatidylinositol-4,5-bisphosphate 3-kinase catalytic subunit alpha/beta/delta [K00922; EC 2.7.1.153]
PIK3CA (135991656): phosphatidylinositol-4,5-bisphosphate 3-kinase catalytic subunit alpha/beta/delta [K00922; EC 2.7.1.153]
PIK3CD (135997453): phosphatidylinositol-4,5-bisphosphate 3-kinase catalytic subunit alpha/beta/delta [K00922; EC 2.7.1.153]
PTEN (135990950): phosphatidylinositol-3,4,5-trisphosphate 3-phosphatase and dual-specificity protein phosphatase PTEN [K01110; EC 3.1.3.16, 3.1.3.48, 3.1.3.67]
CAPN11 (135986430): calpain-1 [K01367; EC 3.4.22.52]
CAPN1 (136000321): calpain-1 [K01367; EC 3.4.22.52]
CDK1 (135990981): cyclin-dependent kinase 1 [K02087; EC 2.7.11.22, 2.7.11.23]
CDK4 (136000550): cyclin-dependent kinase 4 [K02089; EC 2.7.11.22]
CDK6 (135985221): cyclin-dependent kinase 6 [K02091; EC 2.7.11.22]
CALM2 (135986695): calmodulin [K02183]
CALM1 (135989909): calmodulin [K02183]
CALML4 (135992725): calmodulin [K02183]
135995068: calmodulin [K02183]
CDK2 (136000449): cyclin-dependent kinase 2 [K02206; EC 2.7.11.22]
CHEK1 (135998822): serine/threonine-protein kinase CHEK1 [K02216; EC 2.7.11.1]
NFKB1 (135988769): nuclear factor NF-kappa-B p105 subunit [K02580]
PIK3R2 (135999029): phosphoinositide-3-kinase regulatory subunit alpha/beta/delta [K02649]
PIK3R1 (136001334): phosphoinositide-3-kinase regulatory subunit alpha/beta/delta [K02649]
PIK3R3 (136001359): phosphoinositide-3-kinase regulatory subunit alpha/beta/delta [K02649]
ETS1 (135998842): C-ets-1 [K02678]
RAD1 (136001975): cell cycle checkpoint protein [K02830; EC 3.1.11.2]
HRAS (135988832): GTPase HRas [K02833]
BTRC (135990683): F-box and WD-40 domain protein 1/11 [K03362]
FBXW11 (135993986): F-box and WD-40 domain protein 1/11 [K03362]
135987766: calpain-2 [K03853; EC 3.4.22.53]
135995876: plasminogen activator inhibitor 1-like [K03982]
135995877: LOW QUALITY PROTEIN: plasminogen activator inhibitor 1-like [K03982]
135995878: plasminogen activator inhibitor 1-like [K03982]
PPP3CA (135988127): serine/threonine-protein phosphatase 2B catalytic subunit [K04348; EC 3.1.3.16]
PPP3CB (135990667): serine/threonine-protein phosphatase 2B catalytic subunit [K04348; EC 3.1.3.16]
PPP3CC (135998372): serine/threonine-protein phosphatase 2B catalytic subunit [K04348; EC 3.1.3.16]
RAF1 (135993157): RAF proto-oncogene serine/threonine-protein kinase [K04366; EC 2.7.11.1]
MAP2K1 (135992383): mitogen-activated protein kinase kinase 1 [K04368; EC 2.7.12.2]
MAP2K2 (135999010): mitogen-activated protein kinase kinase 2 [K04369; EC 2.7.12.2]
MAPK1 (135995149): mitogen-activated protein kinase 1/3 [K04371; EC 2.7.11.24]
MYC (135985562): Myc proto-oncogene protein [K04377]
TGFBR2 (135986022): TGF-beta receptor type-2 [K04388; EC 2.7.11.30]
135990279: TGF-beta receptor type-2 [K04388; EC 2.7.11.30]
GADD45B (135999121): growth arrest and DNA-damage-inducible protein [K04402]
GADD45A (136001842): growth arrest and DNA-damage-inducible protein [K04402]
GADD45G (136001866): growth arrest and DNA-damage-inducible protein [K04402]
MAP2K3 (135994314): mitogen-activated protein kinase kinase 3 [K04432; EC 2.7.12.2]
MAP2K6 (135996024): mitogen-activated protein kinase kinase 6 [K04433; EC 2.7.12.2]
MAPK11 (135984398): p38 MAP kinase [K04441; EC 2.7.11.24]
MAPK13 (135996989): p38 MAP kinase [K04441; EC 2.7.11.24]
MAPK14 (135997224): p38 MAP kinase [K04441; EC 2.7.11.24]
MAPK12 (136003280): p38 MAP kinase [K04441; EC 2.7.11.24]
MAPKAPK2 (135997113): mitogen-activated protein kinase-activated protein kinase 2 [K04443; EC 2.7.11.1]
NFATC1 (135985384): nuclear factor of activated T-cells, cytoplasmic 1 [K04446]
AKT3 (135987259): RAC serine/threonine-protein kinase [K04456; EC 2.7.11.1]
AKT1 (135989099): RAC serine/threonine-protein kinase [K04456; EC 2.7.11.1]
AKT2 (136001055): RAC serine/threonine-protein kinase [K04456; EC 2.7.11.1]
SMAD2 (136001756): mothers against decapentaplegic homolog 2 [K04500]
CCND1 (135988905): G1/S-specific cyclin-D1 [K04503]
TGFBR1 (135984904): TGF-beta receptor type-1 [K04674; EC 2.7.11.30]
RBL1 (135994757): retinoblastoma-like protein 1 [K04681]
E2F5 (135985964): transcription factor E2F4/5 [K04682]
E2F4 (135991983): transcription factor E2F4/5 [K04682]
ATM (135991230): serine-protein kinase ATM [K04728; EC 2.7.11.1]
CACNA1D (135993182): voltage-dependent calcium channel L type alpha-1D [K04851]
ITPR1 (135993176): inositol 1,4,5-triphosphate receptor type 1 [K04958]
ITPR2 (135984500): inositol 1,4,5-triphosphate receptor type 2 [K04959]
TRPV4 (135995187): transient receptor potential cation channel subfamily V member 4 [K04973]
TRPM7 (135992299): transient receptor potential cation channel subfamily M member 7 [K04982; EC 2.7.11.1]
IL6 (135985971): interleukin 6 [K05405]
VDAC1 (135993793): voltage-dependent anion channel protein 1 [K05862]
SLC25A31 (135988165): solute carrier family 25 (mitochondrial adenine nucleotide translocator), member 4/5/6/31 [K05863]
SLC25A4 (135988247): solute carrier family 25 (mitochondrial adenine nucleotide translocator), member 4/5/6/31 [K05863]
SLC25A5 (135993293): solute carrier family 25 (mitochondrial adenine nucleotide translocator), member 4/5/6/31 [K05863]
SLC25A6 (136002272): solute carrier family 25 (mitochondrial adenine nucleotide translocator), member 4/5/6/31 [K05863]
PPID (135987941): peptidyl-prolyl isomerase D [K05864; EC 5.2.1.8]
CCNB1 (136002060): G2/mitotic-specific cyclin-B1 [K05868]
PPP3R1 (135987059): serine/threonine-protein phosphatase 2B regulatory subunit [K06268]
PPP1CB (135986734): serine/threonine-protein phosphatase PP1 catalytic subunit [K06269; EC 3.1.3.16]
PPP1CA (135989446): serine/threonine-protein phosphatase PP1 catalytic subunit [K06269; EC 3.1.3.16]
PPP1CC (135995121): serine/threonine-protein phosphatase PP1 catalytic subunit [K06269; EC 3.1.3.16]
RB1 (136001942): retinoblastoma-associated protein [K06618]
E2F3 (135985567): transcription factor E2F3 [K06620]
CDKN1A (135997135): cyclin-dependent kinase inhibitor 1A [K06625]
CCNE2 (135985190): G1/S-specific cyclin-E1 [K06626]
CCNE1 (135991991): G1/S-specific cyclin-E1 [K06626]
CCNA2 (135988140): cyclin-A [K06627]
CCNA1 (136000671): cyclin-A [K06627]
ATR (135991531): serine/threonine-protein kinase ATR [K06640; EC 2.7.11.1]
CHEK2 (135995052): serine/threonine-protein kinase CHEK2 [K06641; EC 2.7.11.1]
MDM2 (135998517): E3 ubiquitin-protein ligase Mdm2 [K06643; EC 2.3.2.27]
CDC25A (135985674): M-phase inducer phosphatase 1 [K06645; EC 3.1.3.48]
136000842: MHC class I antigen [K06751]
FOXO1 (136001978): forkhead box protein O1 [K07201]
MTOR (135997326): serine/threonine-protein kinase mTOR [K07203; EC 2.7.11.1]
EIF4EBP1 (135998490): eukaryotic translation initiation factor 4E binding protein 1 [K07205]
TSC1 (135996422): tuberous sclerosis 1 [K07206]
TSC2 (135994588): tuberous sclerosis 2 [K07207]
RHEB (135985250): Ras homolog enriched in brain [K07208]
KRAS (135999385): GTPase KRas [K07827]
NRAS (135997059): GTPase NRas [K07828]
136002954: Ras-related protein R-Ras [K07829]
RRAS2 (135989057): Ras-related protein R-Ras2 [K07830]
MRAS (135990105): Ras-related protein M-Ras [K07831]
RASSF5 (135996985): Ras association domain-containing protein 5 [K08015]
HIPK3 (135988833): homeodomain interacting protein kinase [K08826; EC 2.7.11.1]
HIPK1 (135997214): homeodomain interacting protein kinase [K08826; EC 2.7.11.1]
HIPK2 (135998741): homeodomain interacting protein kinase [K08826; EC 2.7.11.1]
HIPK4 (136001046): homeodomain interacting protein kinase [K08826; EC 2.7.11.1]
GATA4 (135987245): GATA-binding protein 4 [K09183]
E2F2 (135997797): transcription factor E2F2 [K09389]
FOXM1 (135996781): forkhead box protein M [K09406]
FOXO3 (135987784): forkhead box protein O3 [K09408]
IGFBP3 (135986235): insulin-like growth factor-binding protein 3 [K10138]
CCND2 (136001195): G1/S-specific cyclin-D2 [K10151]
CCND3 (135997140): G1/S-specific cyclin-D3 [K10152]
RBBP4 (135997674): histone-binding protein RBBP4 [K10752]
MRE11 (136003254): double-strand break repair protein MRE11 [K10865]
RAD50 (135993982): DNA repair protein RAD50 [K10866; EC 3.6.-.-]
NBN (135986280): nibrin [K10867]
HUS1 (135985325): HUS1 checkpoint protein [K10903]
RAD9A (135989445): cell cycle checkpoint control protein RAD9A [K10994; EC 3.1.11.2]
SIRT1 (135990850): NAD-dependent protein deacetylase sirtuin 1 [K11411; EC 2.3.1.286]
TGFB1 (136001092): transforming growth factor beta-1 [K13375]
TGFB2 (135987135): transforming growth factor beta-2 [K13376]
TGFB3 (135989944): transforming growth factor beta-3 [K13377]
SQSTM1 (135994029): sequestosome 1 [K14381]
VDAC2 (135990648): voltage-dependent anion channel protein 2 [K15040]
VDAC3 (135998534): voltage-dependent anion channel protein 3 [K15041]
RBL2 (135991907): retinoblastoma-like protein 2 [K16332]
NFATC2 (135994701): nuclear factor of activated T-cells, cytoplasmic 2 [K17332]
NFATC3 (135991887): nuclear factor of activated T-cells, cytoplasmic 3 [K17333]
E2F1 (135994885): transcription factor E2F1 [K17454]
ZFP36L2 (135987638): butyrate response factor [K18753]
ZFP36L1 (135989192): butyrate response factor [K18753]
MCU (135990778): calcium uniporter protein, mitochondrial [K20858]
TRAF3IP2 (135987819): adaptor protein CIKS [K21124]
MYBL2 (135995020): myb-related protein B [K21769]
CCNB2 (135992750): G2/mitotic-specific cyclin-B2 [K21770]
CCNB3 (135993670): G2/mitotic-specific cyclin-B3 [K21771]
LIN9 (135986714): protein lin-9 [K21773]
LIN52 (135989162): protein lin-52 [K21775]
LIN54 (135988007): protein lin-54 [K21776]
SMAD3 (135992378): mothers against decapentaplegic homolog 3 [K23605]
